A KEGG organism pathway
Organism: Intestinibacillus sp. NTUH-41-i26 (Prokaryotes > Bacteria > Clostridia > Intestinibacillus)
Derived from the reference map by orthology, which does not show that the pathway is active here.

## Reaction sequence 1 (genes listed for only part of it)
(1) D-Glucose 1-phosphate => UDP-glucose. Reaction R00289. No gene is listed for this step.
(2) UDP-glucose => Amylose. Reaction R00292. No gene is listed for this step.
(3) From the substrate of step 1: D-Glucose 1-phosphate => ADP-glucose. ATP + D-Glucose 1-phosphate <=> Diphosphate + ADP-glucose (R00948, EC 2.7.7.27). Catalysed by glucose-1-phosphate adenylyltransferase: glgD (RX717_14750), RX717_14755.
(4) ADP-glucose => Amylose. ADP-glucose + Amylose <=> ADP + Amylose (R02421, EC 2.4.1.21). Catalysed by starch synthase: glgA (RX717_14745).
(5) Amylose <=> Starch (R02110, EC 2.4.1.18). Catalysed by 1,4-alpha-glucan branching enzyme: glgB (RX717_14760).

## Reaction sequence 2
(1) Starch => D-Glucose 1-phosphate. Starch + Orthophosphate <=> Amylose + D-Glucose 1-phosphate (R02111, EC 2.4.1.1). Catalysed by glycogen phosphorylase: RX717_14740; 4-alpha-glucanotransferase: malQ (RX717_10550).
(2) D-Glucose 1-phosphate <=> D-Glucose 6-phosphate (R08639, EC 5.4.2.2). Catalysed by phosphoglucomutase: RX717_00345.

## Further reactions
  Starch => Maltodextrin. Starch + n H2O <=> (n+1) Maltodextrin (R11261, EC 3.2.1.68). Catalysed by isoamylase: glgX (RX717_13155).
  D-Glucose => D-Glucose 6-phosphate. ATP + D-Glucose <=> ADP + D-Glucose 6-phosphate (R00299, EC 2.7.1.2). Catalysed by glucokinase: RX717_08185, RX717_11985.
  D-Glucose 6-phosphate <=> D-Fructose 6-phosphate (R00771, EC 5.3.1.9). Catalysed by glucose-6-phosphate isomerase: RX717_09550.
  Cellobiose => 6-Phospho-beta-D-glucosyl-(1,4)-D-glucose. Protein N(pi)-phospho-L-histidine + Cellobiose <=> Protein histidine + 6-Phospho-beta-D-glucosyl-(1,4)-D-glucose (R11172, EC 2.7.1.205). Catalysed by cellobiose PTS system EIIA component: RX717_07185; cellobiose PTS system EIIB component: RX717_07190; cellobiose PTS system EIIC component: RX717_07205.
  Maltose => D-Glucose + Amylose. Amylose + n D-Glucose <=> n Maltose (R05196, EC 2.4.1.25). Catalysed by 4-alpha-glucanotransferase: malQ.
  Sucrose => D-Glucose + D-Fructose. Sucrose + H2O <=> D-Fructose + D-Glucose (R00801, EC 3.2.1.26). Catalysed by beta-fructofuranosidase: RX717_09190.
  D-Fructose => D-Fructose 6-phosphate. ATP + D-Fructose <=> ADP + D-Fructose 6-phosphate (R00760, EC 2.7.1.4). Catalysed by fructokinase: RX717_09180.
  Sucrose => Sucrose 6-phosphate. Sucrose + Protein N(pi)-phospho-L-histidine <=> Sucrose 6-phosphate + Protein histidine (R00811, EC 2.7.1.211). Catalysed by sucrose PTS system EIIBCA or EIIBC component: RX717_09195.
  Sucrose 6-phosphate => D-Fructose + D-Glucose 6-phosphate. Sucrose 6-phosphate + H2O <=> D-Fructose + D-Glucose 6-phosphate (R03921, EC 3.2.1.26). Catalysed by beta-fructofuranosidase: RX717_09190.

Name of this pathway: Starch and sucrose metabolism - Intestinibacillus sp. NTUH-41-i26
KEGG pathway int00500
Class: Metabolism > Carbohydrate metabolism

## Modules complete in this genome
  Glycogen biosynthesis, glucose-1P => glycogen/starch (M00854)
